EMBL GEMs Aquimarina pacifica SW150: Cofactor and Prosthetic Group Biosynthesis
Organism: Aquimarina pacifica SW150
125 reactions and 102 genes.
The model file names no subsystems; reactions are grouped by the subsystem or pathway that their identifiers have in BiGG, VMH, KEGG or MetaCyc, so a group may be only a fragment of its pathway.

- Chorismate + L-Glutamine -> 4-amino-4-deoxychorismate + L-Glutamate in the cytosol. 4-amino-4-deoxychorismate synthase (EC 2.6.1.85), encoded by WP_025739701.1 and WP_025742275.1.
- 4-amino-4-deoxychorismate -> 4-Aminobenzoate + H+ + Pyruvate in the cytosol. 4-aminobenzoate synthase (EC 4.1.3.38), encoded by WP_025740022.1.
- 4-Aminobenzoate + 6-hydroxymethyl-dihydropterin pyrophosphate -> Dihydropteroate + Diphosphate in the cytosol. Dihydropteroate synthase (EC 2.5.1.15), encoded by WP_025741827.1.
- ATP + Dihydropteroate + L-Glutamate -> ADP + 7,8-Dihydrofolate + H+ + Phosphate in the cytosol. Dihydrofolate synthase (EC 6.3.2.17), encoded by WP_025743267.1.
- 7,8-Dihydrofolate + H+ + Nicotinamide adenine dinucleotide phosphate - reduced <-> Nicotinamide adenine dinucleotide phosphate + 5,6,7,8-Tetrahydrofolate in the cytosol. Dihydrofolate reductase (EC 1.5.1.3), encoded by WP_025741173.1.
- Glyceraldehyde 3-phosphate + H+ + Pyruvate -> CO2 + 1-deoxy-D-xylulose 5-phosphate in the cytosol. 1-deoxy-D-xylulose 5-phosphate synthase (EC 2.2.1.7), encoded by WP_025741219.1.
- 1-deoxy-D-xylulose 5-phosphate + Nicotinamide adenine dinucleotide + O-Phospho-4-hydroxy-L-threonine -> CO2 + H+ + 2 H2O + Nicotinamide adenine dinucleotide - reduced + Pyridoxine 5'-phosphate + Phosphate in the cytosol. Pyridoxine 5'-phosphate synthase, encoded by WP_025740951.1 and WP_025743676.1.
- O2 + Pyridoxine 5'-phosphate -> Hydrogen peroxide + Pyridoxal 5'-phosphate in the cytosol. Pyridoxine 5'-phosphate oxidase (EC 1.4.3.5), encoded by WP_025742082.1.
- D-Alanine + Pyridoxal 5'-phosphate -> Pyridoxamine 5'-phosphate + Pyruvate in the cytosol. D-alanine transaminase, encoded by WP_025739733.1.
- H2O + Pyridoxamine 5'-phosphate -> Phosphate + Pyridoxamine in the cytosol. Hypothetical enyme (EC 3.1.3.74), no gene assigned.
- H2O + O2 + Pyridoxamine 5'-phosphate -> Hydrogen peroxide + Ammonium + Pyridoxal 5'-phosphate in the cytosol. Pyridoxamine 5'-phosphate oxidase (EC 1.4.3.5), encoded by WP_025742082.1.
- L-Alanine + Pyridoxal 5'-phosphate -> Pyridoxamine 5'-phosphate + Pyruvate in the cytosol. Alanine transaminase, encoded by WP_025739733.1.
- H2O + Pyridoxal 5'-phosphate -> Phosphate + Pyridoxal in the cytosol. Pyridoxal 5-phosphate phosphatase (EC 3.1.3.74), encoded by WP_025743916.1.
- ATP + Pyridoxal -> ADP + H+ + Pyridoxal 5'-phosphate in the cytosol. Pyridoxal kinase (EC 2.7.1.35), no gene assigned.
- H2O + Pyridoxine 5'-phosphate -> Phosphate + Pyridoxine in the cytosol. Pyridoxine 5-phosphate phosphatase (EC 3.1.3.74), encoded by WP_025743916.1.
- ATP + Dehydroglycine + 1-deoxy-D-xylulose 5-phosphate + H+ + IscS with bound sulfur + Nicotinamide adenine dinucleotide phosphate - reduced -> 4-Methyl-5-(2-phosphoethyl)-thiazole + AMP + CO2 + 2 H2O + IscS sulfur acceptor protein + Nicotinamide adenine dinucleotide phosphate + Diphosphate in the cytosol. Thiazole phosphate synthesis, no gene assigned.
- 2-Methyl-4-amino-5-hydroxymethylpyrimidine diphosphate + 4-Methyl-5-(2-phosphoethyl)-thiazole + H+ -> Diphosphate + Thiamin monophosphate in the cytosol. Thiamine-phosphate diphosphorylase (EC 2.5.1.3), encoded by WP_025742752.1 or WP_025742753.1.
- ATP + Thiamin monophosphate -> ADP + Thiamine diphosphate in the cytosol. Thiamine-phosphate kinase (EC 2.7.4.16), encoded by WP_025742204.1.
- 2-Oxoglutarate + H+ + Thiamine diphosphate -> CO2 + Succinate semialdehyde-thiamin diphosphate anion in the cytosol. 2-oxoglutarate decarboxylase (EC 4.1.1.71), no gene assigned.
- Isochorismate + Succinate semialdehyde-thiamin diphosphate anion -> 2-Succinyl-6-hydroxy-2,4-cyclohexadiene-1-carboxylate + Pyruvate + Thiamine diphosphate in the cytosol. 2-succinyl-6-hydroxy-2,4-cyclohexadiene 1-carboxylate synthase, encoded by WP_025740232.1.
- 2-Succinyl-6-hydroxy-2,4-cyclohexadiene-1-carboxylate -> H2O + O-Succinylbenzoate in the cytosol. O-succinylbenzoate-CoA synthase (EC 4.2.1.113), encoded by WP_025742090.1.
- ATP + Coenzyme A + O-Succinylbenzoate -> AMP + Diphosphate + O-Succinylbenzoyl-CoA in the cytosol. O-succinylbenzoate-CoA ligase (EC 6.2.1.26), encoded by WP_025742092.1.
- O-Succinylbenzoyl-CoA -> Coenzyme A + 1,4-Dihydroxy-2-naphthoate in the cytosol. Naphthoate synthase (EC 4.1.3.36), encoded by WP_025740314.1.
- 1,4-Dihydroxy-2-naphthoate + All-trans-Octaprenyl diphosphate -> 2-Demethylmenaquinone 8 + CO2 + H+ + Diphosphate in the cytosol. 1,4-dihydroxy-2-naphthoate octaprenyltransferase, encoded by WP_025742088.1.
- 2-Demethylmenaquinone 8 + S-Adenosyl-L-methionine -> S-Adenosyl-L-homocysteine + H+ + Menaquinone 8 in the cytosol. S-adenosylmethione:2-demethylmenaquinone methyltransferase, encoded by WP_025742921.1.
- 1,4-Dihydroxy-2-naphthoate + H+ + All-trans-Octaprenyl diphosphate -> 2-Demethylmenaquinol 8 + CO2 + Diphosphate in the cytosol. 1,4-dihydroxy-2-naphthoate octaprenyltransferase (EC 2.5.1.74), encoded by WP_025742088.1.
- 2-Demethylmenaquinol 8 + S-Adenosyl-L-methionine -> S-Adenosyl-L-homocysteine + H+ + Menaquinol 8 in the cytosol. S-adenosylmethione:2-demthylmenaquinole methyltransferase (menaquinone 8) (EC 2.1.1.163), encoded by WP_025742416.1 or WP_025742898.1 or WP_025742921.1.
- L-Cysteine + IscS sulfur acceptor protein -> L-Alanine + IscS with bound sulfur in the cytosol. ISC Cysteine desulfuration, encoded by WP_025740186.1.
- IscS with bound sulfur + MoaD Protein with bound AMP + Nicotinamide adenine dinucleotide - reduced -> AMP + IscS sulfur acceptor protein + MoaD Protein with thiocarboxylate + Nicotinamide adenine dinucleotide in the cytosol. MoaD sulfuration (nadh, assumed), no gene assigned.
- Cyclic pyranopterin monophosphate + Cu2+ + 2 MoaD Protein with thiocarboxylate -> 5 H+ + 2 MoaD Protein with carboxylate + Molybdopterin in the cytosol. Molybdopterin synthase, no gene assigned.
- ATP + H+ + MoaD Protein with carboxylate -> MoaD Protein with bound AMP + Diphosphate in the cytosol. Molybdopterin synthase sulfurylase, no gene assigned.
- ATP + H+ + Molybdopterin -> Adenylated molybdopterin + Diphosphate in the cytosol. Molybdopterin adenylyltransferase (EC 2.7.7.75), encoded by WP_025743880.1 or WP_025744113.1.
- Molybdenum cofactor + Adenylated molybdopterin -> AMP + Bis-molybdenum cofactor + Cu2+ in the cytosol. Bis-molybdenum cofactor synthase, encoded by WP_025743874.1.
- Bis-molybdenum cofactor + GTP + H+ -> Bis-molybdopterin mono-guanine dinucleotide + Diphosphate in the cytosol. Bis-molybdopterin guanine dinucleotide synthase (single GDP), encoded by WP_025743876.1.
- Bis-molybdopterin mono-guanine dinucleotide + GTP + H+ -> Bis-molybdopterin guanine dinucleotide + Diphosphate in the cytosol. Bis-molybdopterin guanine dinucleotide synthase, encoded by WP_025743876.1.
- 2 H+ + Molybdate + Adenylated molybdopterin -> AMP + Cu2+ + H2O + Molybdenum cofactor in the cytosol. Molybdenum cofactor synthase, encoded by WP_025743874.1.
- ATP + L-Glutamate + TRNA (Glu) -> AMP + L-Glutamyl-tRNA(Glu) + Diphosphate in the cytosol. Glutamyl-tRNA synthetase (EC 6.1.1.24), encoded by WP_025744056.1.
- L-Glutamyl-tRNA(Glu) + H+ + Nicotinamide adenine dinucleotide phosphate - reduced -> L-Glutamate 1-semialdehyde + Nicotinamide adenine dinucleotide phosphate + TRNA (Glu) in the cytosol. Glutamyl-tRNA reductase (EC 1.2.1.70), encoded by WP_025742826.1.
- L-Glutamate 1-semialdehyde <-> 5-Amino-4-oxopentanoate in the cytosol. Glutamate-1-semialdehyde aminotransferase (EC 5.4.3.8), encoded by WP_025743784.1.
- 2 5-Amino-4-oxopentanoate -> H+ + 2 H2O + Porphobilinogen in the cytosol. Porphobilinogen synthase (EC 4.2.1.24), encoded by WP_025741961.1.
- H2O + 4 Porphobilinogen -> Hydroxymethylbilane + 4 Ammonium in the cytosol. Hydroxymethylbilane synthase (EC 4.3.1.8), encoded by WP_025742825.1.
- Hydroxymethylbilane -> H2O + Uroporphyrinogen III in the cytosol. Uroporphyrinogen-III synthase (EC 4.2.1.75), encoded by WP_025741141.1.
- 2 S-Adenosyl-L-methionine + Uroporphyrinogen III -> 2 S-Adenosyl-L-homocysteine + Dihydrosirohydrochlorin + H+ in the cytosol. Uroporphyrinogen methyltransferase (EC 2.1.1.107), encoded by WP_025741140.1 or WP_025741141.1.
- Dihydrosirohydrochlorin + Nicotinamide adenine dinucleotide -> H+ + Nicotinamide adenine dinucleotide - reduced + Sirohydrochlorin in the cytosol. Sirohydrochlorin dehydrogenase (NAD) (EC 1.3.1.76), encoded by WP_025741140.1 or WP_025741141.1.
- Fe2+ + Sirohydrochlorin -> 3 H+ + Siroheme in the cytosol. Sirohydrochlorin ferrochelatase (EC 4.99.1.4), encoded by WP_025741140.1 or WP_025741141.1.
- 4 H+ + Uroporphyrinogen III -> 4 CO2 + Coproporphyrinogen III in the cytosol. Uroporphyrinogen decarboxylase (uroporphyrinogen III) (EC 4.1.1.37), encoded by WP_025742823.1.
- Coproporphyrinogen III + 2 H+ + O2 -> 2 CO2 + 2 H2O + Protoporphyrinogen IX in the cytosol. Coproporphyrinogen oxidase (O2 required) (EC 1.3.3.3), encoded by WP_025742375.1 or WP_025742821.1.
- 1.5 O2 + Protoporphyrinogen IX -> 3 H2O + Protoporphyrin in the cytosol. Protoporphyrinogen oxidase (aerobic) (EC 1.3.3.4), encoded by WP_025739999.1 or WP_025742835.1.
- Fe2+ + Protoporphyrin -> 2 H+ + Protoheme in the cytosol. Ferrochelatase (EC 4.99.1.1), encoded by WP_025742828.1.
- Farnesyl diphosphate + H2O + Protoheme -> Heme O + Diphosphate in the cytosol. Heme O synthase (EC 2.5.1.-), encoded by WP_025740996.1.
- 2 S-Adenosyl-L-methionine + Coproporphyrinogen III -> 2 CO2 + 2 5'-Deoxyadenosine + 2 L-Methionine + Protoporphyrinogen IX in the cytosol. Oxygen Independent coproporphyrinogen-III oxidase (EC 1.3.99.22), encoded by WP_034230009.1.
- 5'-Deoxyadenosine + H2O -> 5'-deoxyribose + Adenine in the cytosol. 5'-deoxyadenosine nuclosidase, no gene assigned.
- L-Glutamate + 2-Oxo-3-hydroxy-4-phosphobutanoate <-> 2-Oxoglutarate + O-Phospho-4-hydroxy-L-threonine in the cytosol. O-Phospho-4-hydroxy-L-threonine:2-oxoglutarate aminotransferase (EC 2.6.1.52), no gene assigned.
- H2O + O-Phospho-4-hydroxy-L-threonine -> 4-Hydroxy-L-threonine + Phosphate in the cytosol. 4-Hydroxy-L-threonine synthase (EC 4.2.3.1), encoded by WP_025740413.1.
- 4-Hydroxy-L-threonine + ATP -> ADP + H+ + O-Phospho-4-hydroxy-L-threonine in the cytosol. 4-Hydroxy-L-threonine kinase (EC 2.7.1), no gene assigned.
- 5-amino-1-(5-phospho-D-ribosyl)imidazole + H2O -> 4-Amino-2-methyl-5-phosphomethylpyrimidine + 2 Formate + 4 H+ in the cytosol. 4-amino-2-methyl-5-phosphomethylpyrimidine synthetase, encoded by WP_025742755.1.
- 4-Amino-2-methyl-5-phosphomethylpyrimidine + ATP -> 2-Methyl-4-amino-5-hydroxymethylpyrimidine diphosphate + ADP in the cytosol. Phosphomethylpyrimidine kinase (EC 2.7.4.7), encoded by WP_025742753.1.
- 2-Methyl-4-amino-5-hydroxymethylpyrimidine diphosphate + H2O -> 4-Amino-2-methyl-5-phosphomethylpyrimidine + H+ + Phosphate in the cytosol. 2-Methyl-4-amino-5-hydroxymethylpyrimidine diphosphatase, encoded by WP_025743916.1.
- 5-amino-1-(5-phospho-D-ribosyl)imidazole + H2O + Nicotinamide adenine dinucleotide -> 4-Amino-2-methyl-5-phosphomethylpyrimidine + 2 Formate + 3 H+ + Nicotinamide adenine dinucleotide - reduced in the cytosol. 4-amino-2-methyl-5-phosphomethylpyrimidine synthetase, encoded by WP_025742755.1.
- L-Aspartate + H+ -> Beta-Alanine + CO2 in the cytosol. Aspartate 1-decarboxylase (EC 4.1.1.15), encoded by WP_025740605.1 or WP_025742790.1.
- Beta-Alanine + ATP + (R)-Pantoate -> AMP + H+ + (R)-Pantothenate + Diphosphate in the cytosol. Pantothenate synthase (EC 6.3.2.1), encoded by WP_025742789.1.
- ATP + (R)-Pantothenate -> D-4'-Phosphopantothenate + ADP + H+ in the cytosol. Pantothenate kinase (EC 2.7.1.33), encoded by WP_025741432.1 or WP_025742427.1.
- D-4'-Phosphopantothenate + CTP + L-Cysteine -> N-((R)-4-Phosphopantothenoyl)-L-cysteine + CMP + H+ + Diphosphate in the cytosol. Phosphopantothenate-cysteine ligase (EC 6.3.2.5), encoded by WP_025739974.1.
- N-((R)-4-Phosphopantothenoyl)-L-cysteine + H+ -> CO2 + Pantetheine 4'-phosphate in the cytosol. Phosphopantothenoylcysteine decarboxylase (EC 4.1.1.36), encoded by WP_025739974.1.
- ATP + H+ + Pantetheine 4'-phosphate -> Dephospho-CoA + Diphosphate in the cytosol. Pantetheine-phosphate adenylyltransferase (EC 2.7.7.3), encoded by WP_025742309.1.
- ATP + Dephospho-CoA -> ADP + Coenzyme A + H+ in the cytosol. Dephospho-CoA kinase (EC 2.7.1.24), encoded by WP_025741644.1.
- L-Aspartate + Ubiquinone-8 -> H+ + Iminoaspartate + Ubiquinol-8 in the cytosol. L-aspartate oxidase, no gene assigned.
- Dihydroxyacetone phosphate + Iminoaspartate -> 2 H2O + Phosphate + Quinolinate in the cytosol. Quinolinate synthase (EC 2.5.1.72), no gene assigned.
- 2 H+ + 5-Phospho-alpha-D-ribose 1-diphosphate + Quinolinate -> CO2 + Nicotinate D-ribonucleotide + Diphosphate in the cytosol. Nicotinate-nucleotide diphosphorylase (carboxylating) (EC 2.4.2.19), encoded by WP_025741705.1.
- L-Cysteine + Dethiobiotin -> L-Alanine + Biotin + 2 H+ in the cytosol. Biotin synthase (ala-L producing), encoded by WP_025742636.1.
- Dethiobiotin + 2 Sulfur <-> Biotin + Hydrogen sulfide in the cytosol. Biotin synthase (EC 2.8.1.6), no gene assigned.
- S-Adenosyl-L-methionine + Dethiobiotin + Sulfur -> Biotin + 5'-Deoxyadenosine + H+ + L-Methionine in the cytosol. Biotin synthase (EC 2.8.1.6), encoded by WP_025742636.1.
- Chorismate -> 4-Hydroxybenzoate + Pyruvate in the cytosol. Chorismate pyruvate lyase (EC 4.1.3.40), encoded by WP_025742274.1.
- GTP + H2O -> Cyclic pyranopterin monophosphate + Diphosphate in the cytosol. Cyclic pyranopterin monophosphate synthase (EC 4.1.99.18), encoded by WP_025743880.1 and WP_081740545.1.
- D-Ribulose 5-phosphate -> 3,4-dihydroxy-2-butanone 4-phosphate + Formate + H+ in the cytosol. 3,4-Dihydroxy-2-butanone-4-phosphate synthase (EC 4.1.99.12), encoded by WP_025743095.1.
- 4-(1-D-Ribitylamino)-5-aminouracil + 3,4-dihydroxy-2-butanone 4-phosphate -> 6,7-Dimethyl-8-(1-D-ribityl)lumazine + 2 H2O + Phosphate in the cytosol. Riboflavin synthase (EC 2.5.1.78), encoded by WP_025741454.1 or WP_025743677.1 or (WP_025741454.1 and WP_025743677.1).
- 2 6,7-Dimethyl-8-(1-D-ribityl)lumazine -> 4-(1-D-Ribitylamino)-5-aminouracil + Riboflavin in the cytosol. Riboflavin synthase (EC 2.5.1.9), encoded by WP_025741454.1 or (WP_025741454.1 and WP_025743677.1).
- H+ + Nicotinamide adenine dinucleotide phosphate - reduced + Riboflavin -> Nicotinamide adenine dinucleotide phosphate + Reduced riboflavin in the cytosol. Flavin reductase (EC 1.5.1.41), encoded by WP_025743100.1.
- H+ + Nicotinamide adenine dinucleotide - reduced + Riboflavin -> Nicotinamide adenine dinucleotide + Reduced riboflavin in the cytosol. Flavin reductase (NAD) (EC 1.5.1.41), encoded by WP_025743100.1.
- ATP + Riboflavin -> ADP + FMN + H+ in the cytosol. Riboflavin kinase (EC 2.7.1.26), encoded by WP_025741295.1.
- ATP + FMN + H+ -> Flavin adenine dinucleotide oxidized + Diphosphate in the cytosol. FMN adenylyltransferase (EC 2.7.7.2), encoded by WP_025741295.1.
- 2,3-dihydroxybenzoylserine + H2O -> 2,3-Dihydroxybenzoate + L-Serine in the cytosol. 2,3-dihydroxybenzoylserine hydrolase, no gene assigned.
- 2,3-Dihydroxybenzoate + ATP + H+ -> (2,3-Dihydroxybenzoyl)adenylate + Diphosphate in the cytosol. 2,3-dihydroxybenzoate adenylate synthase (EC 2.7.7.58), no gene assigned.
- 3 (2,3-Dihydroxybenzoyl)adenylate + 3 L-seryl-AMP -> 6 AMP + Enterochelin + 6 H+ in the cytosol. Enterochelin synthase, no gene assigned.
- ATP + H+ + L-Serine <-> Diphosphate + L-seryl-AMP in the cytosol. (L-seryl)adenylate synthase, encoded by WP_025741541.1 or WP_025742940.1.
- D-Erythrose 4-phosphate + H2O + Nicotinamide adenine dinucleotide <-> 4-Phospho-D-erythronate + 2 H+ + Nicotinamide adenine dinucleotide - reduced in the cytosol. Erythrose 4-phosphate dehydrogenase (EC 1.2.1.72), encoded by WP_025739676.1 or WP_025742338.1.
- 4-Phospho-D-erythronate + Nicotinamide adenine dinucleotide <-> H+ + Nicotinamide adenine dinucleotide - reduced + 2-Oxo-3-hydroxy-4-phosphobutanoate in the cytosol. Erythronate 4-phosphate (4per) dehydrogenase (EC 1.1.1.290), encoded by WP_025741279.1.
- ATP + GDP -> AMP + H+ + Guanosine 3',5'-bis(diphosphate) in the cytosol. GDP diphosphokinase (EC 2.7.6.5), encoded by WP_025743018.1.
- H2O + Guanosine 3',5'-bis(diphosphate) -> GDP + Diphosphate in the cytosol. Guanosine-3',5'-bis(diphosphate) 3'-diphosphatase (EC 3.1.7.2), encoded by WP_025743004.1.
- Oxidized glutathione + H+ + Nicotinamide adenine dinucleotide phosphate - reduced <-> 2 Reduced glutathione + Nicotinamide adenine dinucleotide phosphate in the cytosol. Glutathione oxidoreductase (EC 1.8.1.7), no gene assigned.
- Reduced glutathione + H2O -> Cys-Gly + L-Glutamate in the periplasm. Glutathione hydralase (periplasmic) (EC 3.4.19, 3.4.19.13), encoded by WP_025740281.1.
- GTP + H2O -> 2-Amino-4-hydroxy-6-(erythro-1,2,3-trihydroxypropyl)dihydropteridine triphosphate + Formate + H+ in the cytosol. GTP cyclohydrolase I (EC 3.5.4.16), encoded by WP_025741787.1 or WP_025742046.1.
- 2-Amino-4-hydroxy-6-(erythro-1,2,3-trihydroxypropyl)dihydropteridine triphosphate + H2O -> Dihydroneopterin monophosphate + H+ + Diphosphate in the cytosol. Dihydroneopterin triphosphate pyrophosphatase (EC 3.6.1.67), encoded by WP_025739851.1 or WP_025740255.1 or WP_025743245.1 or WP_025743382.1.
- Dihydroneopterin monophosphate + H2O -> Dihydroneopterin + Phosphate in the cytosol. Dihydroneopterin monophosphate dephosphorylase (EC 3.6.1.-), encoded by WP_025739851.1 or WP_025740255.1 or WP_025743245.1 or WP_025743382.1.
- Dihydroneopterin <-> 6-hydroxymethyl dihydropterin + Glycolaldehyde in the cytosol. Dihydroneopterin aldolase reversible (EC 4.1.2.25), encoded by WP_025739459.1 or WP_025742237.1.
- 6-hydroxymethyl dihydropterin + ATP -> 6-hydroxymethyl-dihydropterin pyrophosphate + AMP + H+ in the cytosol. 6-hydroxymethyl-dihydropterin pyrophosphokinase (EC 2.7.6.3), no gene assigned.
- GTP + 3 H2O -> 2,5-Diamino-6-(ribosylamino)-4-(3H)-pyrimidinone 5'-phosphate + Formate + 2 H+ + Diphosphate in the cytosol. GTP cyclohydrolase II (25drapp) (EC 3.5.4.25), encoded by WP_025743095.1.
- 2,5-Diamino-6-(ribosylamino)-4-(3H)-pyrimidinone 5'-phosphate + H+ + H2O -> 5-Amino-6-(5'-phosphoribosylamino)uracil + Ammonium in the cytosol. Diaminohydroxyphosphoribosylaminopryrimidine deaminase (25drapp) (EC 3.5.4.26), encoded by WP_025740004.1.
- 5-Amino-6-(5'-phosphoribosylamino)uracil + H+ + Nicotinamide adenine dinucleotide phosphate - reduced -> 5-Amino-6-(5'-phosphoribitylamino)uracil + Nicotinamide adenine dinucleotide phosphate in the cytosol. 5-amino-6-(5-phosphoribosylamino)uracil reductase (EC 1.1.1.193), encoded by WP_025740004.1 or (WP_025741454.1 and WP_025743677.1).
- 5-Amino-6-(5'-phosphoribitylamino)uracil + H2O -> 4-(1-D-Ribitylamino)-5-aminouracil + Phosphate in the cytosol. Pyrimidine phosphatase (EC 3.1.3.-), encoded by WP_025741454.1 and WP_025743677.1.
- ATP + GTP -> AMP + Guanosine 3'-diphosphate 5'-triphosphate + H+ in the cytosol. GTP diphosphokinase (EC 2.7.6.5), encoded by WP_025743018.1.
- Guanosine 3'-diphosphate 5'-triphosphate + H2O -> GTP + Diphosphate in the cytosol. Guanosine 3'-diphosphate 5'-triphosphate 3'-diphosphatase (EC 3.1.7.2), encoded by WP_025743004.1.
- 4-Amino-5-hydroxymethyl-2-methylpyrimidine + ATP -> 4-Amino-2-methyl-5-phosphomethylpyrimidine + ADP + H+ in the cytosol. Hydroxymethylpyrimidine kinase (ATP) (EC 2.7.1.49), encoded by WP_025742753.1.
- Chorismate <-> Isochorismate in the cytosol. Isochorismate synthase (EC 5.4.4.2), encoded by WP_025740230.1.
- Isopentenyl diphosphate <-> Dimethylallyl diphosphate in the cytosol. Isopentenyl-diphosphate D-isomerase (EC 5.3.3.2), encoded by WP_025742112.1 or WP_025743908.1.
- Dimethylallyl diphosphate + Isopentenyl diphosphate -> Geranyl diphosphate + Diphosphate in the cytosol. Dimethylallyltranstransferase (EC 2.5.1.1), encoded by WP_025741108.1 or WP_025741329.1.
- Geranyl diphosphate + Isopentenyl diphosphate -> Farnesyl diphosphate + Diphosphate in the cytosol. Geranyltranstransferase (EC 2.5.1.10), encoded by WP_025741108.1 or WP_025741329.1 or WP_025741490.1.
- Farnesyl diphosphate + 5 Isopentenyl diphosphate -> All-trans-Octaprenyl diphosphate + 5 Diphosphate in the cytosol. Octaprenyl pyrophosphate synthase (EC 2.5.1.90), encoded by WP_025741108.1.
- Farnesyl diphosphate + 8 Isopentenyl diphosphate -> 8 Diphosphate + Undecaprenyl diphosphate in the cytosol. Undecaprenyl diphosphate synthase (EC 2.5.1, 2.5.1.31, 2.5.1.), encoded by WP_025740956.1.
- H+ + Octanoyl-ACP (n-C8:0ACP) -> Acyl carrier protein + Octanoate (protein bound) in the cytosol. Lipoyl(octanoyl) transferase, encoded by WP_025743799.1.
- [4Fe-4S] iron-sulfur cluster + 2 S-Adenosyl-L-methionine + H+ + Nicotinamide adenine dinucleotide + Octanoate (protein bound) -> [2Fe-2S] iron-sulfur cluster + 2 5'-Deoxyadenosine + 2 Fe2+ + Lipoate (protein bound) + 2 L-Methionine + Nicotinamide adenine dinucleotide - reduced in the cytosol. Lipoate synthase, encoded by WP_025742337.1.
- [2Fe-2S] iron-sulfur cluster + S-Adenosyl-L-methionine + Dethiobiotin -> [2Fe-1S] desulfurated iron-sulfur cluster + Biotin + 5'-Deoxyadenosine + H+ + L-Methionine in the cytosol. Biotin synthase, encoded by WP_025742636.1.
- [2Fe-1S] desulfurated iron-sulfur cluster + ATP + H2O + SufBCD scaffold complex + SufSE with bound sulfur -> ADP + 5 H+ + Phosphate + SufBCD with bound [2Fe-2S] cluster + SufSE sulfur acceptor complex in the cytosol. SUF [2Fe-2S] regeneration, encoded by WP_025742191.1 and WP_025742195.1 and WP_025742199.1 and WP_025742200.1 and WP_025742202.1.
- ATP + Flavin adenine dinucleotide reduced + 2 Fe2+ + H2O + SufBCD with bound [2Fe-2S] cluster + 2 SufSE with bound sulfur -> ADP + Flavin adenine dinucleotide oxidized + 7 H+ + Phosphate + SufBCD with two bound [2Fe-2S] clusters + 2 SufSE sulfur acceptor complex in the cytosol. SUF [2Fe-2S] Synthesis II, no gene assigned.
- Flavin adenine dinucleotide reduced + 2 H+ + SufBCD with two bound [2Fe-2S] clusters -> Flavin adenine dinucleotide oxidized + SufBCD with bound [4Fe-4S] cluster in the cytosol. SUF [4Fe-4S] Reduction, encoded by WP_025742199.1 and WP_025742200.1 and WP_025742202.1.
- 4 H+ + SufBCD with bound [4Fe-4S] cluster -> [4Fe-4S] iron-sulfur cluster + SufBCD scaffold complex in the cytosol. SUF [4Fe-4S] Transfer, no gene assigned.
- L-Cysteine + SufSE sulfur acceptor complex -> L-Alanine + SufSE with bound sulfur in the cytosol. SUF Cysteine desulfuration, encoded by WP_025742191.1 and WP_025742195.1.
- 3-Methyl-2-oxobutanoate + H2O + 5,10-Methylenetetrahydrofolate -> 2-Dehydropantoate + 5,6,7,8-Tetrahydrofolate in the cytosol. 3-methyl-2-oxobutanoate hydroxymethyltransferase (EC 2.1.2.11), encoded by WP_025740273.1.
- 2-Dehydropantoate + H+ + Nicotinamide adenine dinucleotide phosphate - reduced -> Nicotinamide adenine dinucleotide phosphate + (R)-Pantoate in the cytosol. 2-dehydropantoate 2-reductase (EC 1.1.1.169), encoded by WP_025739598.1 or WP_025743432.1.
- H2O + Nicotinamide adenine dinucleotide -> AMP + 2 H+ + NMN in the cytosol. NAD diphosphatase (EC 3.6.1.9), encoded by WP_025739996.1.
- ATP + H+ + NMN -> Nicotinamide adenine dinucleotide + Diphosphate in the cytosol. Nicotinamide-nucleotide adenylyltransferase (EC 2.7.7.18), encoded by WP_025742763.1 or WP_025742841.1.
- ATP + Nicotinamide adenine dinucleotide -> ADP + H+ + Nicotinamide adenine dinucleotide phosphate in the cytosol. NAD kinase (EC 2.7.1.23), encoded by WP_025740954.1.
- ATP + Deamino-NAD+ + Ammonium -> AMP + H+ + Nicotinamide adenine dinucleotide + Diphosphate in the cytosol. NAD synthase (nh3) (EC 6.3.1.5), encoded by WP_025741101.1.
- H2O + Nicotinamide -> Nicotinate + Ammonium in the cytosol. Nicotinamidase (EC 3.5.1.19), no gene assigned.
- S-Adenosyl-L-methionine + Nicotinamide adenine dinucleotide phosphate - reduced + L-Tyrosine -> P-Cresol + 5'-Deoxyadenosine + Dehydroglycine + H+ + L-Methionine + Nicotinamide adenine dinucleotide phosphate in the cytosol. Tyrosine lyase (EC 4.1.99.19), encoded by WP_025742751.1.